Tetrahydrofolate interconversion in Novosphingobium kunmingense

Class: One-carbon metabolism. Proteins placed by automatic annotation (unreviewed entries).

Member: glycine hydroxymethyltransferase (EC 2.1.2.1); D-alanine 2-hydroxymethyltransferase (EC 2.1.2.7). Genes: glyA (B0I00_0437, A0A2N0I231)
  (6R)-5,10-methylene-5,6,7,8-tetrahydrofolate + glycine + H2O = (6S)-5,6,7,8-tetrahydrofolate + L-serine [RHEA:15481]
  (6R)-5,10-methylene-5,6,7,8-tetrahydrofolate + D-alanine + H2O = 2-methylserine + (6S)-5,6,7,8-tetrahydrofolate [RHEA:10064]
Member: methylenetetrahydrofolate reductase (NADH) (EC 1.5.1.54); methylenetetrahydrofolate reductase [NAD(P)H] (EC 1.5.1.20). Genes: B0I00_2470 (A0A2N0H7F7)
  (6S)-5-methyl-5,6,7,8-tetrahydrofolate + NAD(+) = (6R)-5,10-methylene-5,6,7,8-tetrahydrofolate + NADH + H(+) [RHEA:19821]
Member: methenyltetrahydrofolate cyclohydrolase (EC 3.5.4.9); methylenetetrahydrofolate dehydrogenase (NADP(+)) (EC 1.5.1.5). Genes: folD (B0I00_2405, A0A2N0H786)
  (6R)-5,10-methenyltetrahydrofolate + H2O = (6R)-10-formyltetrahydrofolate + H(+) [RHEA:23700]
  (6R)-5,10-methylene-5,6,7,8-tetrahydrofolate + NADP(+) = (6R)-5,10-methenyltetrahydrofolate + NADPH [RHEA:22812]
